Menaquinone biosynthesis in Natranaerobius trueperi

Class: Quinol/quinone metabolism. Proteins placed by automatic annotation (unreviewed entries).

Other members. Genes: CDO51_10255 (A0A226BWI3)
